# Starch and sucrose metabolism - Leptospira interrogans serovar Copenhageni
KEGG pathway lic00500
Organism: Leptospira interrogans serovar Copenhageni (Prokaryotes > Bacteria > Spirochaetota > Leptospira)
The steps and any description are KEGG's general ones. This genome's genes are matched to them by orthology.
Class: Metabolism > Carbohydrate metabolism

Reactions:
D-Glucose 1-phosphate => UDP-glucose. UTP + D-Glucose 1-phosphate <=> Diphosphate + UDP-glucose (R00289, EC 2.7.7.9). Catalysed by UTP--glucose-1-phosphate uridylyltransferase: galU (LIC_20199).
D-Glucose 1-phosphate <=> D-Glucose 6-phosphate (R08639, EC 5.4.2.2). Catalysed by phosphoglucomutase: manB (LIC_11766).
D-Glucose 1-phosphate => CDP-glucose. CTP + D-Glucose 1-phosphate <=> Diphosphate + CDP-glucose (R00956, EC 2.7.7.33). Catalysed by glucose-1-phosphate cytidylyltransferase: LIC_12152.
D-Glucose => D-Glucose 6-phosphate. ATP + D-Glucose <=> ADP + D-Glucose 6-phosphate (R00299, EC 2.7.1.2). Catalysed by glucokinase: glcK (LIC_12312).
D-Glucose 6-phosphate <=> D-Fructose 6-phosphate (R00771, EC 5.3.1.9). Catalysed by glucose-6-phosphate isomerase: pgi (LIC_13105).

Compounds on the reference map, across all species:
UDP-glucose; D-Glucose; D-Fructose 6-phosphate; Sucrose; D-Glucose 6-phosphate; D-Fructose; D-Glucose 1-phosphate; Cellobiose; Maltose; Isomaltose; Starch; Dextran; GDP-glucose; ADP-glucose; CDP-glucose; beta-D-Glucose 1-phosphate; alpha,alpha'-Trehalose 6-phosphate; Amylose; Dextrin; Cellulose; beta-D-Glucoside; 1,3-beta-D-Glucan; Cyclomaltodextrin; alpha,alpha-Trehalose; alpha-D-Glucose 1,6-bisphosphate; Levanbiose; Cellodextrin; Maltodextrin; Sucrose 6'-phosphate; Maltose 6'-phosphate; (2,1-beta-D-Fructosyl)n; 6-Phospho-beta-D-glucosyl-(1,4)-D-glucose; 3-Ketosucrose; Levan; 1-alpha-D-[(1->4)-alpha-D-Glucosyl](n-1)-alpha-D-glucopyranoside; Sucrose 6-phosphate; alpha-Maltose 1-phosphate

Related pathways:
Glycolysis / Gluconeogenesis; Amino sugar and nucleotide sugar metabolism
